# Lysine degradation - Brachybacterium ginsengisoli
KEGG pathway bgg00310
Organism: Brachybacterium ginsengisoli (Prokaryotes > Bacteria > Actinomycetota > Brachybacterium)
Genes are placed on KEGG's reference pathway by orthology. The organism may not use every step.
Class: Metabolism > Amino acid metabolism

Reactions:
- 5-Oxopentanoate <=> Glutarate. 5-Oxopentanoate + NAD+ + H2O <=> Glutarate + NADH + H+ (R02401, EC 1.2.1.20). Catalysed by succinate-semialdehyde dehydrogenase / glutarate-semialdehyde dehydrogenase: CFK41_02790, CFK41_09085.
- Glutaryl-CoA => Crotonoyl-CoA. Glutaryl-CoA + Electron-transferring flavoprotein <=> Crotonoyl-CoA + Reduced electron-transferring flavoprotein + CO2 (R02488, EC 1.3.8.6). Catalysed by glutaryl-CoA dehydrogenase: CFK41_00945.
- Acetoacetyl-CoA => Acetyl-CoA. 2 Acetyl-CoA <=> CoA + Acetoacetyl-CoA (R00238, EC 2.3.1.9). Catalysed by acetyl-CoA C-acetyltransferase: CFK41_04785, CFK41_00940.
- Enzyme N6-(dihydrolipoyl)lysine => Enzyme N6-(lipoyl)lysine. Enzyme N6-(dihydrolipoyl)lysine + NAD+ <=> Enzyme N6-(lipoyl)lysine + NADH + H+ (R07618, EC 1.8.1.4). Catalysed by dihydrolipoyl dehydrogenase: lpdA (CFK41_08530).
- 4-Trimethylammoniobutanal => 4-Trimethylammoniobutanoate. 4-Trimethylammoniobutanal + NAD+ + H2O <=> 4-Trimethylammoniobutanoate + NADH + H+ (R03283, EC 1.2.1.3). Catalysed by aldehyde dehydrogenase (NAD+): CFK41_15905.
